Organism: Streptomyces ficellus. Proteins placed by automatic annotation (unreviewed entries).

Sub-pathway: CoA from (R)-pantothenate
Step 1 of 5: pantothenate kinase (EC 2.7.1.33). Genes: coaX (EIZ62_14115, A0A6I6F5F2), coaA (EIZ62_12830, A0A6I6FIU7)
  (R)-pantothenate + ATP = (R)-4'-phosphopantothenate + ADP + H(+) [RHEA:16373]
Step 3 of 5: phosphopantothenoylcysteine decarboxylase (EC 4.1.1.36); phosphopantothenate--cysteine ligase (CTP) (EC 6.3.2.5). Genes: coaBC (EIZ62_27855, A0A6I6FUR6)
  N-[(R)-4-phosphopantothenoyl]-L-cysteine + H(+) = (R)-4'-phosphopantetheine + CO2 [RHEA:16793]
  (R)-4'-phosphopantothenate + L-cysteine + CTP = N-[(R)-4-phosphopantothenoyl]-L-cysteine + CMP + diphosphate + H(+) [RHEA:19397]
Step 4 of 5: pantetheine-phosphate adenylyltransferase (EC 2.7.7.3). Genes: coaD (EIZ62_08535, A0A6I6FBH3)
  (R)-4'-phosphopantetheine + ATP + H(+) = 3'-dephospho-CoA + diphosphate [RHEA:19801]
Step 5 of 5: dephospho-CoA kinase (EC 2.7.1.24). Genes: coaE (EIZ62_25245, A0A6I6FTP2)
  3'-dephospho-CoA + ATP = ADP + CoA + H(+) [RHEA:18245]

Pathway: coenzyme A biosynthesis (cofactor biosynthesis) in Streptomyces ficellus.
